# Pyruvate metabolism - Halorhabdus utahensis
KEGG pathway hut00620
Organism: Halorhabdus utahensis (Prokaryotes > Archaea > Methanobacteriota > Halorhabdus)
The steps and any description are KEGG's general ones. This genome's genes are matched to them by orthology.
Only part of this genome's gene assignments is listed here.
Class: Metabolism > Carbohydrate metabolism

C4-dicarboxylic acid cycle, NADP - malic enzyme type (module M00172, partly present):
1. Phosphoenolpyruvate => Oxaloacetate. Orthophosphate + Oxaloacetate <=> H2O + Phosphoenolpyruvate + CO2 (R00345, EC 4.1.1.31). Catalysed by phosphoenolpyruvate carboxylase: Huta_1468.
2. Oxaloacetate <=> (S)-Malate. Reaction R00343.
3. (S)-Malate <=> Pyruvate + CO2. (S)-Malate + NADP+ <=> Pyruvate + CO2 + NADPH + H+ (R00216, EC 1.1.1.40). Catalysed by malate dehydrogenase (oxaloacetate-decarboxylating)(NADP+): Huta_3014.
4. Pyruvate <=> Phosphoenolpyruvate. Reaction R00206.

Further reactions:
- Pyruvate <=> Acetyl-CoA. 2 Reduced ferredoxin + Acetyl-CoA + CO2 + 2 H+ <=> 2 Oxidized ferredoxin + Pyruvate + CoA (R01196, EC 1.2.7.1, 1.2.7.11). Catalysed by pyruvate ferredoxin oxidoreductase alpha subunit: Huta_1481, Huta_2848; pyruvate ferredoxin oxidoreductase beta subunit: Huta_1482, Huta_2847; pyruvate ferredoxin oxidoreductase delta subunit: Huta_1480; pyruvate ferredoxin oxidoreductase gamma subunit: Huta_1479; 2-oxoglutarate/2-oxoacid ferredoxin oxidoreductase subunit alpha: Huta_0897; 2-oxoglutarate/2-oxoacid ferredoxin oxidoreductase subunit beta: Huta_0898.
- Enzyme N6-(dihydrolipoyl)lysine <=> Enzyme N6-(lipoyl)lysine. Enzyme N6-(dihydrolipoyl)lysine + NAD+ <=> Enzyme N6-(lipoyl)lysine + NADH + H+ (R07618, EC 1.8.1.4). Catalysed by dihydrolipoyl dehydrogenase: Huta_1805.
- Phosphoenolpyruvate => Pyruvate. ATP + Pyruvate <=> ADP + Phosphoenolpyruvate (R00200, EC 2.7.1.40). Catalysed by pyruvate kinase: Huta_1475.
- Acetyl phosphate => Acetate. Acetyl phosphate + H2O <=> Acetate + Orthophosphate (R00317, EC 3.6.1.7). Catalysed by acylphosphatase: Huta_0824.
- Acetate <=> Acetyl-CoA. ATP + Acetate + CoA <=> ADP + Acetyl-CoA + Orthophosphate (R00229, EC 6.2.1.13). Catalysed by acetate---CoA ligase (ADP-forming): Huta_2278.
- Acetate <=> Acetyl adenylate. ATP + Acetate <=> Diphosphate + Acetyl adenylate (R00316, EC 6.2.1.1). Catalysed by acetyl-CoA synthetase: Huta_2845.
- Acetyl adenylate <=> Acetyl-CoA. Acetyl adenylate + CoA <=> AMP + Acetyl-CoA (R00236, EC 6.2.1.1). Catalysed by acetyl-CoA synthetase: Huta_2845.
- Acetyl-CoA => Acetoacetyl-CoA. 2 Acetyl-CoA <=> CoA + Acetoacetyl-CoA (R00238, EC 2.3.1.9). Catalysed by acetyl-CoA C-acetyltransferase: Huta_0597.
- Acetyl-CoA => alpha-Isopropylmalate. alpha-Isopropylmalate + CoA <=> Acetyl-CoA + 3-Methyl-2-oxobutanoic acid + H2O (R01213, EC 2.3.3.13). Catalysed by 2-isopropylmalate synthase: Huta_0638.
- Phosphoenolpyruvate => Pyruvate. Nucleoside triphosphate + Pyruvate <=> NDP + Phosphoenolpyruvate (R02320, EC 2.7.1.40). Catalysed by pyruvate kinase: Huta_1475.
- (S)-Malate <=> Fumarate. (S)-Malate <=> Fumarate + H2O (R01082, EC 4.2.1.2). Catalysed by fumarate hydratase, class II: Huta_2660.
- (S)-Lactate <=> Pyruvate. (S)-Lactate + NAD+ <=> Pyruvate + NADH + H+ (R00703, EC 1.1.1.27). Catalysed by L-lactate dehydrogenase: Huta_0463.
- (R)-S-Lactoylglutathione => (R)-Lactate. (R)-S-Lactoylglutathione + H2O <=> Glutathione + (R)-Lactate (R01736, EC 3.1.2.6). Catalysed by hydroxyacylglutathione hydrolase: Huta_1765.
- (R)-S-Lactoylglutathione <=> Methylglyoxal. (R)-S-Lactoylglutathione <=> Glutathione + Methylglyoxal (R02530, EC 4.4.1.5). Catalysed by lactoylglutathione lyase: Huta_0247.

Modules complete in this genome:
- Pyruvate oxidation, pyruvate => acetyl-CoA (M00307)
